Gluconeogenesis in Pandoraea oxalativorans

Class: Carbohydrate biosynthesis. Proteins placed by automatic annotation (unreviewed entries).

Member: phosphoenolpyruvate carboxykinase (GTP) (EC 4.1.1.32). Genes: pckG (MB84_05165, A0A0E3YB34)
  oxaloacetate + GTP = phosphoenolpyruvate + GDP + CO2 [RHEA:10388]
Member: pyruvate, water dikinase (EC 2.7.9.2). Genes: MB84_15510 (A0A0E3U7P1)
  pyruvate + ATP + H2O = phosphoenolpyruvate + AMP + phosphate + 2 H(+) [RHEA:11364]
Member: glucose-6-phosphate isomerase (EC 5.3.1.9). Genes: pgi (MB84_18395, A0A0E3YE21)
  alpha-D-glucose 6-phosphate = beta-D-fructose 6-phosphate [RHEA:11816]
Member: triose-phosphate isomerase (EC 5.3.1.1). Genes: tpiA (MB84_13500, A0A0E3YFB2)
  D-glyceraldehyde 3-phosphate = dihydroxyacetone phosphate [RHEA:18585]
